thiamine salvage IV (yeast) in Pelvetia canaliculata
Subsystem of phaeogem Pelvetia canaliculata, a genome-scale metabolic model of Pelvetia canaliculata. It holds 7 reactions and 7 genes.

- ATP + 4-amino-2-methyl-5-pyrimidinemethanol => H+ + ADP + 4-amino-2-methyl-5-(phosphooxymethyl)pyrimidine in the cytosol. ATP:4-amino-5-hydroxymethyl-2-methylpyrimidine 5-phosphotransferase, encoded by (P_canaliculata_contig40315_15857_1) or (P_canaliculata_contig40315_15857_1 and P_canaliculata_contig155313_6906_1) or (P_canaliculata_contig40315_15857_1 and P_canaliculata_contig473_17264_1 and P_canaliculata_contig155313_6906_1).
- 4-amino-2-methyl-5-(phosphooxymethyl)pyrimidine + ATP => 4-amino-2-methyl-5-(diphosphooxymethyl)pyrimidine + ADP in the cytosol. ATP:4-amino-2-methyl-5-phosphomethylpyrimidine phosphotransferase, encoded by (P_canaliculata_contig40315_15857_1) or (P_canaliculata_contig40315_15857_1 and P_canaliculata_contig473_17264_1 and P_canaliculata_contig155313_6906_1) or (P_canaliculata_contig40315_15857_1 and P_canaliculata_contig155313_6906_1).
- 4-methyl-5-(2-phosphooxyethyl)thiazole + 4-amino-2-methyl-5-(diphosphooxymethyl)pyrimidine + H+ => thiamine phosphate + diphosphate in the cytosol. 2-Methyl-4-amino-5-hydroxymethylpyrimidine-diphosphate:4-methyl-5-, encoded by (P_canaliculata_contig473_17264_1) or (P_canaliculata_contig155313_6906_1) or (P_canaliculata_contig40315_15857_1).
- thiamine phosphate + H2O => thiamine + phosphate in the cytosol. acid phosphatase, encoded by P_canaliculata_contig101628_250_1.
- thiamine + ATP => H+ + thiamine diphosphate + AMP in the cytosol. ATP:thiamin pyrophosphotransferase, encoded by P_canaliculata_contig12177_2858_1 and P_canaliculata_contig6600_20002_1.
- H2O + thiamine => H+ + 5-(2-hydroxyethyl)-4-methylthiazole + 4-amino-2-methyl-5-pyrimidinemethanol in the cytosol. Thiamin hydrolase, encoded by (P_canaliculata_contig40315_15857_1 and P_canaliculata_contig155313_6906_1) or (P_canaliculata_contig40315_15857_1) or (P_canaliculata_contig40315_15857_1 and P_canaliculata_contig473_17264_1 and P_canaliculata_contig155313_6906_1).
- ATP + 5-(2-hydroxyethyl)-4-methylthiazole => H+ + ADP + 4-methyl-5-(2-phosphooxyethyl)thiazole in the cytosol. ATP:4-methyl-5-(2-hydroxyethyl)-thiazole 2-phosphotransferase, encoded by P_canaliculata_contig27214_12609_1.